Pinene, camphor and geraniol degradation - Sediminicola sp. YIK13
KEGG pathway syi00907
Organism: Sediminicola sp. YIK13 (Prokaryotes > Bacteria > Bacteroidota > Sediminicola)
The steps and any description are KEGG's general ones. This genome's genes are matched to them by orthology.
Class: Metabolism > Metabolism of terpenoids and polyketides

Reactions:
  3-Hydroxy-3-(4-methylpent-3-en-1-yl)glutaryl-CoA => 7-Methyl-3-oxo-6-octenoyl-CoA. 3-Hydroxy-3-(4-methylpent-3-en-1-yl)glutaryl-CoA <=> 7-Methyl-3-oxo-6-octenoyl-CoA + Acetate (R08090, EC 4.1.3.4). Catalysed by hydroxymethylglutaryl-CoA lyase: SB49_07185.
  7-Methyl-3-oxo-6-octenoyl-CoA => 5-Methylhex-4-enoyl-CoA. 7-Methyl-3-oxo-6-octenoyl-CoA + CoA <=> 5-Methylhex-4-enoyl-CoA + Acetyl-CoA (R08091, EC 2.3.1.16). Catalysed by acetyl-CoA acyltransferase: SB49_05945.
  5-Methyl-3-oxo-4-hexenoyl-CoA => 3-Methylcrotonyl-CoA. 5-Methyl-3-oxo-4-hexenoyl-CoA + CoA <=> 3-Methylcrotonyl-CoA + Acetyl-CoA (R08095, EC 2.3.1.16). Catalysed by acetyl-CoA acyltransferase: SB49_05945.
